Pathway: Tryptophan metabolism - Rousettus aegyptiacus (Egyptian rousette)
KEGG pathway ray00380
Organism: Rousettus aegyptiacus (Egyptian rousette) (Eukaryotes > Animals > Mammals > Chiroptera)
Derived from the reference map by orthology, which does not show that the pathway is active here.
Class: Metabolism > Amino acid metabolism

Tryptophan metabolism, tryptophan => kynurenine => 2-aminomuconate (module M00038, complete in this genome)
(1) L-Tryptophan => L-Formylkynurenine. L-Tryptophan + Oxygen <=> L-Formylkynurenine (R00678, EC 1.13.11.11, 1.13.11.52). Catalysed by tryptophan 2,3-dioxygenase: TDO2 (107507533); indoleamine 2,3-dioxygenase: IDO1 (107501321), IDO2 (107501322).
(2) L-Formylkynurenine => L-Kynurenine. L-Formylkynurenine + H2O <=> Formate + L-Kynurenine (R01959, EC 3.5.1.9). Catalysed by arylformamidase: AFMID (107510032).
(3) L-Kynurenine => 3-Hydroxy-L-kynurenine. L-Kynurenine + Oxygen + NADPH + H+ <=> 3-Hydroxy-L-kynurenine + NADP+ + H2O (R01960, EC 1.14.13.9). Catalysed by kynurenine 3-monooxygenase: KMO (107521744).
(4) 3-Hydroxy-L-kynurenine => 3-Hydroxyanthranilate. 3-Hydroxy-L-kynurenine + H2O <=> 3-Hydroxyanthranilate + L-Alanine (R02668, EC 3.7.1.3). Catalysed by kynureninase: KYNU (107505932).
(5) 3-Hydroxyanthranilate => 2-Amino-3-carboxymuconate semialdehyde. 3-Hydroxyanthranilate + Oxygen <=> 2-Amino-3-carboxymuconate semialdehyde (R02665, EC 1.13.11.6). Catalysed by 3-hydroxyanthranilate 3,4-dioxygenase: HAAO (107509592).
(6) 2-Amino-3-carboxymuconate semialdehyde => 2-Aminomuconate semialdehyde. 2-Amino-3-carboxymuconate semialdehyde <=> 2-Aminomuconate semialdehyde + CO2 (R04323, EC 4.1.1.45). Catalysed by aminocarboxymuconate-semialdehyde decarboxylase: ACMSD (107520330).
(7) 2-Aminomuconate semialdehyde => 2-Aminomuconate. 2-Aminomuconate semialdehyde + NAD+ + H2O <=> 2-Aminomuconate + H+ + NADH (R03889, EC 1.2.1.32). Catalysed by aminomuconate-semialdehyde dehydrogenase: ALDH8A1 (107516178).

Melatonin biosynthesis, animals, tryptophan => serotonin => melatonin (module M00037, complete in this genome)
(1) L-Tryptophan => 5-Hydroxy-L-tryptophan. Tetrahydrobiopterin + L-Tryptophan + Oxygen <=> 5-Hydroxy-L-tryptophan + Dihydrobiopterin + H2O (R01814, EC 1.14.16.4). Catalysed by tryptophan 5-monooxygenase: TPH1 (107508027), TPH2 (107512624).
(2) 5-Hydroxy-L-tryptophan => Serotonin. 5-Hydroxy-L-tryptophan <=> Serotonin + CO2 (R02701, EC 4.1.1.28). Catalysed by aromatic-L-amino-acid/L-tryptophan decarboxylase: DDC (107512420).
(3) Serotonin => N-Acetylserotonin. Acetyl-CoA + Serotonin <=> CoA + N-Acetylserotonin (R02911, EC 2.3.1.87). Catalysed by arylalkylamine N-acetyltransferase: AANAT (107510038).
(4) N-Acetylserotonin => Melatonin. S-Adenosyl-L-methionine + N-Acetylserotonin <=> S-Adenosyl-L-homocysteine + Melatonin (R03130, EC 2.1.1.4). Catalysed by acetylserotonin O-methyltransferase: ASMT (107509923), 107510818.

Further reactions
- L-Tryptophan => Tryptamine. L-Tryptophan <=> Tryptamine + CO2 (R00685, EC 4.1.1.105, 4.1.1.28). Catalysed by aromatic-L-amino-acid/L-tryptophan decarboxylase: DDC.
- 3-Hydroxyanthranilate => Cinnavalininate. 2 3-Hydroxyanthranilate + 4 Oxygen <=> Cinnavalininate + 2 Superoxide + 2 Hydrogen peroxide + 2 H+ (R02670, EC 1.11.1.6). Catalysed by catalase: CAT (107504104).
- Indole-3-acetaldehyde => Indole-3-acetate. Indole-3-acetaldehyde + NAD+ + H2O <=> Indole-3-acetate + NADH + H+ (R02678, EC 1.2.1.3). Catalysed by aldehyde dehydrogenase (NAD+): ALDH16A1 (107498816), ALDH3A2 (107511066), ALDH1B1 (107511660), ALDH2 (107513257); aldehyde dehydrogenase family 9 member A1: ALDH9A1 (107512731); aldehyde dehydrogenase family 7 member A1: ALDH7A1 (107498603).
- L-Tryptophan => Indolepyruvate. L-Tryptophan + H2O + Oxygen <=> Indolepyruvate + Ammonia + Hydrogen peroxide (R00677, EC 1.4.3.2). Catalysed by L-amino-acid oxidase: IL4I1 (107500425), 107508277.
- L-Formylkynurenine => Formylanthranilate. L-Formylkynurenine + H2O <=> Formylanthranilate + L-Alanine (R03936, EC 3.7.1.3). Catalysed by kynureninase: KYNU.
- Formylanthranilate => Anthranilate. Formylanthranilate + H2O <=> Formate + Anthranilate (R00988, EC 3.5.1.9). Catalysed by arylformamidase: AFMID.
- L-Kynurenine => Anthranilate. L-Kynurenine + H2O <=> Anthranilate + L-Alanine (R00987, EC 3.7.1.3). Catalysed by kynureninase: KYNU.
- L-Kynurenine => 4-(2-Aminophenyl)-2,4-dioxobutanoate. L-Kynurenine + 2-Oxoglutarate <=> 4-(2-Aminophenyl)-2,4-dioxobutanoate + L-Glutamate (R01956, EC 2.6.1.7). Catalysed by kynurenine---oxoglutarate transaminase / cysteine-S-conjugate beta-lyase / glutamine---phenylpyruvate transaminase: KYAT1 (107504518), KYAT3 (107512700); kynurenine/2-aminoadipate aminotransferase: AADAT (107512524).
- 3-Hydroxy-L-kynurenine => 4-(2-Amino-3-hydroxyphenyl)-2,4-dioxobutanoate. 3-Hydroxy-L-kynurenine + 2-Oxoglutarate <=> 4-(2-Amino-3-hydroxyphenyl)-2,4-dioxobutanoate + L-Glutamate (R04171, EC 2.6.1.7). Catalysed by kynurenine---oxoglutarate transaminase / cysteine-S-conjugate beta-lyase / glutamine---phenylpyruvate transaminase: KYAT1, KYAT3; kynurenine/2-aminoadipate aminotransferase: AADAT.
- 3-Hydroxykynurenamine => 4,8-Dihydroxyquinoline. 3-Hydroxykynurenamine + Oxygen <=> 4,8-Dihydroxyquinoline + Ammonia + Hydrogen peroxide (R04907, EC 1.4.3.4). Catalysed by monoamine oxidase: 107498765, 107498766, MAOB (107506380).
- 2-Oxoadipate => Glutaryl-CoA. 2-Oxoadipate + CoA + NAD+ <=> Glutaryl-CoA + CO2 + NADH + H+ (R01933, EC 1.2.1.-). Catalysed by dihydrolipoyl dehydrogenase: DLD (107501077); 2-oxoglutarate dehydrogenase E2 component (dihydrolipoamide succinyltransferase): DLST (107504820); 2-oxoadipate dehydrogenase E1 component: DHTKD1 (107504853).
- Glutaryl-CoA => Crotonoyl-CoA. Glutaryl-CoA + Electron-transferring flavoprotein <=> Crotonoyl-CoA + Reduced electron-transferring flavoprotein + CO2 (R02488, EC 1.3.8.6). Catalysed by glutaryl-CoA dehydrogenase: GCDH (107519448).
- Crotonoyl-CoA => (S)-3-Hydroxybutanoyl-CoA. (S)-3-Hydroxybutanoyl-CoA <=> Crotonoyl-CoA + H2O (R03026, EC 4.2.1.17). Catalysed by enoyl-CoA hydratase: ECHS1 (107517164); enoyl-CoA hydratase / 3-hydroxyacyl-CoA dehydrogenase / 3,2-trans-enoyl-CoA isomerase: EHHADH (107518255); enoyl-CoA hydratase / long-chain 3-hydroxyacyl-CoA dehydrogenase: HADHA (107498535).
- (S)-3-Hydroxybutanoyl-CoA => Acetoacetyl-CoA. (S)-3-Hydroxybutanoyl-CoA + NAD+ <=> Acetoacetyl-CoA + NADH + H+ (R01975, EC 1.1.1.35). Catalysed by 3-hydroxyacyl-CoA dehydrogenase: HADH (107511528); enoyl-CoA hydratase / 3-hydroxyacyl-CoA dehydrogenase / 3,2-trans-enoyl-CoA isomerase: EHHADH.
- Acetoacetyl-CoA => Acetyl-CoA. 2 Acetyl-CoA <=> CoA + Acetoacetyl-CoA (R00238, EC 2.3.1.9). Catalysed by acetyl-CoA C-acetyltransferase: ACAT2 (107514730), ACAT1 (107518686).
- 5-Hydroxy-L-tryptophan => 5-Hydroxy-N-formylkynurenine. 5-Hydroxy-L-tryptophan + Oxygen <=> 5-Hydroxy-N-formylkynurenine (R02702, EC 1.13.11.52). Catalysed by indoleamine 2,3-dioxygenase: IDO1, IDO2.
- 5-Hydroxy-N-formylkynurenine => 5-Hydroxykynurenine. 5-Hydroxy-N-formylkynurenine + H2O <=> 5-Hydroxykynurenine + Formate (R04911, EC 3.5.1.9). Catalysed by arylformamidase: AFMID.
- 5-Hydroxykynurenine => 5-Hydroxykynurenamine. 5-Hydroxykynurenamine + CO2 <=> 5-Hydroxykynurenine (R04909, EC 4.1.1.28). Catalysed by aromatic-L-amino-acid/L-tryptophan decarboxylase: DDC.
- 5-Hydroxykynurenamine => 4,6-Dihydroxyquinoline. 5-Hydroxykynurenamine + H2O + Oxygen <=> 4,6-Dihydroxyquinoline + Ammonia + Hydrogen peroxide + H2O (R04908, EC 1.4.3.4). Catalysed by monoamine oxidase: 107498765, 107498766, MAOB.
- Serotonin => 5-Hydroxyindoleacetaldehyde. Serotonin + H2O + Oxygen <=> 5-Hydroxyindoleacetaldehyde + Ammonia + Hydrogen peroxide (R02908, EC 1.4.3.4). Catalysed by monoamine oxidase: 107498765, 107498766, MAOB.
- 5-Hydroxyindoleacetaldehyde => 5-Hydroxyindoleacetate. 5-Hydroxyindoleacetaldehyde + NAD+ + H2O <=> 5-Hydroxyindoleacetate + H+ + NADH (R04903, EC 1.2.1.3). Catalysed by aldehyde dehydrogenase (NAD+): ALDH16A1, ALDH3A2, ALDH1B1, ALDH2; aldehyde dehydrogenase family 9 member A1: ALDH9A1; aldehyde dehydrogenase family 7 member A1: ALDH7A1.
- 5-Hydroxyindoleacetate => 5-Methoxyindoleacetate. S-Adenosyl-L-methionine + 5-Hydroxyindoleacetate <=> S-Adenosyl-L-homocysteine + 5-Methoxyindoleacetate (R04905, EC 2.1.1.4). Catalysed by acetylserotonin O-methyltransferase: ASMT, 107510818.
- 5-Hydroxyindoleacetaldehyde => 5-Hydroxyindoleacetate. 5-Hydroxyindoleacetaldehyde + Oxygen + H2O <=> 5-Hydroxyindoleacetate + Hydrogen peroxide (R04904, EC 1.2.3.1). Catalysed by aldehyde oxidase: 107503175, 107503179.
- Serotonin => Formyl-5-hydroxykynurenamine. Serotonin + Oxygen <=> Formyl-5-hydroxykynurenamine (R02909, EC 1.13.11.52). Catalysed by indoleamine 2,3-dioxygenase: IDO1, IDO2.
- Melatonin => Formyl-N-acetyl-5-methoxykynurenamine. Melatonin + Oxygen <=> Formyl-N-acetyl-5-methoxykynurenamine (R03628, EC 1.13.11.52). Catalysed by indoleamine 2,3-dioxygenase: IDO1, IDO2.
- Melatonin => 6-Hydroxymelatonin. Melatonin + [Reduced NADPH---hemoprotein reductase] + Oxygen <=> 6-Hydroxymelatonin + [Oxidized NADPH---hemoprotein reductase] + H2O (R03629, EC 1.14.14.1). Catalysed by cytochrome P450 family 1 subfamily A1: 107510533; cytochrome P450 family 1 subfamily B1: 107519646.
- Tryptamine => Indole-3-acetaldehyde. Tryptamine + H2O + Oxygen <=> Indole-3-acetaldehyde + Ammonia + Hydrogen peroxide (R02173, EC 1.4.3.22, 1.4.3.4). Catalysed by monoamine oxidase: 107498765, 107498766, MAOB; diamine oxidase: AOC1 (107520313).

Modules complete in this genome
- Melatonin biosynthesis, animals, tryptophan => serotonin => melatonin (M00037)
- Tryptophan metabolism, tryptophan => kynurenine => 2-aminomuconate (M00038)
- NAD biosynthesis, tryptophan => quinolinate => NAD (M00912)
